L-methionine biosynthesis via salvage pathway in Saccharolobus shibatae

Class: Amino-acid biosynthesis. Proteins placed by automatic annotation (unreviewed entries).

Sub-pathway: S-methyl-5-thio-alpha-D-ribose 1-phosphate from S-methyl-5'-thioadenosine (phosphorylase route)
Step 1 of 1: S-methyl-5'-thioadenosine phosphorylase (EC 2.4.2.28). Genes: mtnP (J5U22_01164, A0A8F5C040)
  S-methyl-5'-thioadenosine + phosphate = 5-(methylsulfanyl)-alpha-D-ribose 1-phosphate + adenine [RHEA:11852]
